Pentose and glucuronate interconversions - Trichophyton benhamiae
KEGG pathway abe00040
Organism: Trichophyton benhamiae (Eukaryotes > Fungi > Ascomycetes > Eurotiomycetes)
Derived from the reference map by orthology, which does not show that the pathway is active here.
Class: Metabolism > Carbohydrate metabolism

[Galacturonate degradation, fungi, galacturonate => glycerol (module M00630, partly present)]
1) D-Galacturonate => L-Galactonate. L-Galactonate + NADP+ <=> D-Galacturonate + NADPH + H+ (R07676, EC 1.1.1.-). Catalysed by D-galacturonate reductase: ARB_05688. Alternatively: L-Galactonate + NAD+ <=> D-Galacturonate + NADH + H+ (R10565, EC 1.1.1.-). Catalysed by D-galacturonate reductase: ARB_05688.
2) L-Galactonate => 2-Dehydro-3-deoxy-L-galactonate. L-Galactonate <=> 2-Dehydro-3-deoxy-L-galactonate + H2O (R10532, EC 4.2.1.146). Catalysed by L-galactonate dehydratase: ARB_05174.
3) 2-Dehydro-3-deoxy-L-galactonate => L-Glyceraldehyde. 2-Dehydro-3-deoxy-L-galactonate <=> Pyruvate + L-Glyceraldehyde (R10550, EC 4.1.2.54). Catalysed by L-threo-3-deoxy-hexylosonate aldolase: ARB_05689.
4) L-Glyceraldehyde => Glycerol. Reaction R10563. No gene is listed for this step.

[Further reactions]
* D-Glucuronate <=> L-Gulonate. L-Gulonate + NADP+ <=> D-Glucuronate + NADPH + H+ (R01481, EC 1.1.1.2). Catalysed by alcohol dehydrogenase (NADP+): ARB_00450, ARB_06120, ARB_05690.
* Xylitol <=> D-Xylulose. Xylitol + NAD+ <=> D-Xylulose + NADH + H+ (R01896, EC 1.1.1.14, 1.1.1.9). Catalysed by L-iditol 2-dehydrogenase: ARB_02064; D-xylulose reductase: ARB_04704.
* D-Xylulose <=> D-Xylulose 5-phosphate. ATP + D-Xylulose <=> ADP + D-Xylulose 5-phosphate (R01639, EC 2.7.1.17). Catalysed by xylulokinase: ARB_01284.
* D-Glucose 1-phosphate => UDP-glucose. UTP + D-Glucose 1-phosphate <=> Diphosphate + UDP-glucose (R00289, EC 2.7.7.9). Catalysed by UTP--glucose-1-phosphate uridylyltransferase: ARB_00255.
* Xylitol <=> D-Xylose. Xylitol + NADP+ <=> D-Xylose + NADPH + H+ (R01431, EC 1.1.1.307, 1.1.1.431). Catalysed by D-xylose reductase: ARB_06141.
* D-Xylose => Xylitol. Xylitol + NAD+ <=> D-Xylose + NADH + H+ (R09477, EC 1.1.1.307, 1.1.1.430). Catalysed by D-xylose reductase: ARB_06141.
* 2-Dehydro-3-deoxy-D-gluconate <=> (4S)-4,6-Dihydroxy-2,5-dioxohexanoate. 2-Dehydro-3-deoxy-D-gluconate + NAD+ <=> (4S)-4,6-Dihydroxy-2,5-dioxohexanoate + NADH + H+ (R01542, EC 1.1.1.127). Catalysed by 2-dehydro-3-deoxy-D-gluconate 5-dehydrogenase: ARB_02069.
* D-Ribulose 5-phosphate <=> D-Xylulose 5-phosphate (R01529, EC 5.1.3.1). Catalysed by ribulose-phosphate 3-epimerase: ARB_02377.
* D-Ribulose <=> D-Ribulose 5-phosphate. ATP + D-Ribulose <=> ADP + D-Ribulose 5-phosphate (R01526, EC 2.7.1.47). Catalysed by D-ribulokinase: ARB_06015.
* D-Arabitol <=> D-Xylulose. D-Arabitol + NADP+ <=> D-Xylulose + NADPH + H+ (R07143, EC 1.1.1.287). Catalysed by D-arabinitol dehydrogenase (NADP+): ARB_06173.
* D-Arabitol <=> D-Ribulose. D-Arabitol + NADP+ <=> D-Ribulose + NADPH + H+ (R07144, EC 1.1.1.287). Catalysed by D-arabinitol dehydrogenase (NADP+): ARB_06173.
